Pantothenate and CoA biosynthesis - Actinoplanes sp. SE50
KEGG pathway acts00770
Organism: Actinoplanes sp. SE50 (Prokaryotes > Bacteria > Actinomycetota > Actinoplanes)
Projected from a reference pathway through KEGG orthologs, so not all of it need apply to this organism.
Class: Metabolism > Metabolism of cofactors and vitamins

Pantothenate biosynthesis, valine/L-aspartate => pantothenate (module M00119, complete in this genome)
(1) L-Valine <=> 3-Methyl-2-oxobutanoic acid. L-Valine + 2-Oxoglutarate <=> 3-Methyl-2-oxobutanoic acid + L-Glutamate (R01214, EC 2.6.1.42). Catalysed by branched-chain amino acid aminotransferase: ACWT_7235.
(2) 3-Methyl-2-oxobutanoic acid => 2-Dehydropantoate. 5,10-Methylenetetrahydrofolate + 3-Methyl-2-oxobutanoic acid + H2O <=> Tetrahydrofolate + 2-Dehydropantoate (R01226, EC 2.1.2.11). Catalysed by 3-methyl-2-oxobutanoate hydroxymethyltransferase: ACWT_1441.
(3) 2-Dehydropantoate <=> (R)-Pantoate. (R)-Pantoate + NADP+ <=> 2-Dehydropantoate + NADPH + H+ (R02472, EC 1.1.1.169). Catalysed by 2-dehydropantoate 2-reductase: ACWT_3020, ACWT_6496.
(4) New starting compound: L-Aspartate => beta-Alanine. L-Aspartate <=> beta-Alanine + CO2 (R00489, EC 4.1.1.11). Catalysed by aspartate 1-decarboxylase: ACWT_7932.
(5) (R)-Pantoate + beta-Alanine => Pantothenate. ATP + (R)-Pantoate + beta-Alanine <=> AMP + Diphosphate + Pantothenate (R02473, EC 6.3.2.1). Catalysed by pantoate--beta-alanine ligase: ACWT_7933.

Coenzyme A biosynthesis, pantothenate => CoA (module M00120, complete in this genome)
(1) Pantothenate => D-4'-Phosphopantothenate. ATP + Pantothenate <=> ADP + D-4'-Phosphopantothenate (R03018, EC 2.7.1.33). Catalysed by type III pantothenate kinase: ACWT_7928.
(2) D-4'-Phosphopantothenate => (R)-4'-Phosphopantothenoyl-L-cysteine. CTP + D-4'-Phosphopantothenate + L-Cysteine <=> CMP + Diphosphate + (R)-4'-Phosphopantothenoyl-L-cysteine (R04231, EC 6.3.2.5). Catalysed by phosphopantothenoylcysteine decarboxylase / phosphopantothenate---cysteine ligase: ACWT_6334.
(3) (R)-4'-Phosphopantothenoyl-L-cysteine => Pantetheine 4'-phosphate. (R)-4'-Phosphopantothenoyl-L-cysteine <=> Pantetheine 4'-phosphate + CO2 (R03269, EC 4.1.1.36). Catalysed by phosphopantothenoylcysteine decarboxylase / phosphopantothenate---cysteine ligase: ACWT_6334.
(4) Pantetheine 4'-phosphate <=> Dephospho-CoA. ATP + Pantetheine 4'-phosphate <=> Diphosphate + Dephospho-CoA (R03035, EC 2.7.7.3). Catalysed by pantetheine-phosphate adenylyltransferase: ACWT_7193.
(5) Dephospho-CoA => CoA. ATP + Dephospho-CoA <=> ADP + CoA (R00130, EC 2.7.1.24). Catalysed by dephospho-CoA kinase: ACWT_1711.

Further reactions
* 3-Aminopropanal => beta-Alanine. 3-Aminopropanal + NAD+ + H2O <=> beta-Alanine + NADH + H+ (R00904, EC 1.2.1.3). Catalysed by aldehyde dehydrogenase (NAD+): ACWT_7541, ACWT_7624.
* CoA + Apo-[acyl-carrier protein] => Acyl-carrier protein + Adenosine 3',5'-bisphosphate. CoA + Apo-[acyl-carrier protein] <=> Adenosine 3',5'-bisphosphate + Acyl-carrier protein (R01625, EC 2.7.8.7). Catalysed by holo-[acyl-carrier protein] synthase: ACWT_0725; enterobactin synthetase component D / holo-[acyl-carrier protein] synthase: ACWT_0879.
* Acyl-carrier protein => Pantetheine 4'-phosphate + Apo-[acyl-carrier protein]. Acyl-carrier protein + H2O <=> Pantetheine 4'-phosphate + Apo-[acyl-carrier protein] (R01623, EC 3.1.4.14). Catalysed by [acyl-carrier-protein] phosphodiesterase: ACWT_5909.
* Pyruvate => (S)-2-Acetolactate. (S)-2-Acetolactate + CO2 <=> 2 Pyruvate (R00226, EC 2.2.1.6). Catalysed by acetolactate synthase I/II/III large subunit: ACWT_7241; acetolactate synthase I/III small subunit: ACWT_7240.
* (S)-2-Acetolactate => (R)-2,3-Dihydroxy-3-methylbutanoate. (R)-2,3-Dihydroxy-3-methylbutanoate + NADP+ <=> (S)-2-Acetolactate + NADPH + H+ (R04439, EC 1.1.1.86). Catalysed by ketol-acid reductoisomerase: ACWT_7239.
* (R)-2,3-Dihydroxy-3-methylbutanoate => 3-Methyl-2-oxobutanoic acid. (R)-2,3-Dihydroxy-3-methylbutanoate <=> 3-Methyl-2-oxobutanoic acid + H2O (R04441, EC 4.2.1.9). Catalysed by dihydroxy-acid dehydratase: ACWT_7243.
* 3-Ureidopropionate => beta-Alanine. 3-Ureidopropionate + H2O <=> beta-Alanine + CO2 + Ammonia (R00905, EC 3.5.1.6). Catalysed by beta-ureidopropionase / N-carbamoyl-L-amino-acid hydrolase: ACWT_1057.
* Pantetheine => Pantetheine 4'-phosphate. ATP + Pantetheine <=> ADP + Pantetheine 4'-phosphate (R02971, EC 2.7.1.33). Catalysed by type III pantothenate kinase: ACWT_7928.
* N-((R)-Pantothenoyl)-L-cysteine => (R)-4'-Phosphopantothenoyl-L-cysteine. ATP + N-((R)-Pantothenoyl)-L-cysteine <=> ADP + (R)-4'-Phosphopantothenoyl-L-cysteine (R04391, EC 2.7.1.33). Catalysed by type III pantothenate kinase: ACWT_7928.

Modules complete in this genome
* Valine/isoleucine biosynthesis, pyruvate => valine / 2-oxobutanoate => isoleucine (M00019)
* Pantothenate biosynthesis, valine/L-aspartate => pantothenate (M00119)
* Coenzyme A biosynthesis, pantothenate => CoA (M00120)
